# Klhl22
Organism: Rattus norvegicus (translated from human by orthology)
Identifier: D3ZZC3
Protein name: Kelch-like protein 22

Regulation collected from pathway and interaction resources:
Egr1 regulates transcription of Klhl22 [ENCODE-proximal, JASPAR, PAZAR, DoRothEA confidence C; PMID 20690147]
Binding partners, no direction known: Cul3 [HINT, InnateDB, IntAct; PMID 17543862, 30190310, 33961781, 34591642, 37788672, 38710693, 21145461]; Glud1 [HINT, IntAct; PMID 33961781, 37788672]; Nudcd3 [HINT, IntAct; PMID 33961781, 25036637]